Path2Models BMID000000141089: Folate biosynthesis
Organism: Pyrobaculum neutrophilum (strain DSM 2338 / JCM 9278 / V24Sta)
9 reactions and 8 genes.
The model assigns no subsystems; reactions are grouped by the KEGG pathway of their KEGG reaction, so a group may be only a fragment of its pathway. Arrows are two-way because the pipeline did not curate directions.

- H(+) + H2O + 7,8-dihydroneopterin 3'-triphosphate(4-) <=> 2,5-Diamino-6-(5'-triphosphoryl-3',4'-trihydroxy-2'-oxopentyl)- amino-4-oxopyrimidine in the intracellular. 2-Amino-4-hydroxy-6-(erythro-1,2,3-trihydroxypropyl) dihydropteridine triphosphate hydrolase (EC 3.5.4.16), encoded by folE.
- H(+) + triaminopyrimidine triphosphate <=> 2,5-Diamino-6-(5'-triphosphoryl-3',4'-trihydroxy-2'-oxopentyl)- amino-4-oxopyrimidine in the intracellular. 2,5-Diaminopyrimidine nucleoside triphosphate mutase (EC 3.5.4.16), encoded by folE.
- H(+) + H2O + GTP <=> Formamidopyrimidine nucleoside triphosphate in the intracellular. GTP 8,9-hydrolase (EC 3.5.4.16), encoded by folE.
- H2O + Formamidopyrimidine nucleoside triphosphate <=> 2 H(+) + formate + triaminopyrimidine triphosphate in the intracellular. formamidopyrimidine nucleoside triphosphate amidohydrolase (EC 3.5.4.16), encoded by folE.
- H2O + GTP <=> diphosphate(3-) + cyclic pyranopterin monophosphate hydrate in the intracellular. GTP 8,9-lyase (cyclic pyranopterin monophosphate-forming) (EC 4.1.99.18), encoded by TNEU_RS00220 or moaA.
- cyclic pyranopterin monophosphate hydrate + 2 a sulfur acceptor <=> Molybdopterin in the intracellular. R09395, encoded by TNEU_RS06235 or TNEU_RS06745 or TNEU_RS10115.
- 2-Amino-4-hydroxy-6-hydroxymethyl-7,8-dihydropteridine diphosphate + 4-aminobenzoate <=> diphosphate(3-) + 7,8-dihydropteroate in the intracellular. 2-amino-4-hydroxy-6-hydroxymethyl-7,8-dihydropteridine-diphosphate:4-aminobenzoate 2-amino-4-hydroxydihydropteridine-6-methenyltransferase (EC 2.5.1.15), encoded by TNEU_RS09005.
- H2O + 7,8-dihydropteroate <=> 4-aminobenzoate + 2-amino-6-(hydroxymethyl)-7,8-dihydropteridin-4-ol in the intracellular. 2-amino-4-hydroxy-6-hydroxymethyl-7,8-dihydropteridine:4-aminobenzoate 2-amino-4-hydroxydihydropteridine-6-methenyltransferase (EC 2.5.1.15), encoded by TNEU_RS09005.
- H(+) + H2O + 7-cyano-7-deazaguanine + ADP + phosphate <=> NH4(+) + ATP + 7-carboxy-7-deazaguanine in the intracellular. 7-carboxy-7-carbaguanine:ammonia ligase (ADP-forming) (EC 6.3.4.20), encoded by TNEU_RS06375.